# Other glycan degradation - Runella slithyformis
KEGG pathway rsi00511
Organism: Runella slithyformis (Prokaryotes > Bacteria > Bacteroidota > Runella)
The steps and any description are KEGG's general ones. This genome's genes are matched to them by orthology.
Class: Metabolism > Glycan biosynthesis and metabolism

Genes:
Runsl_0157: glycosyl hydrolase [K01186; EC 3.2.1.18]
Runsl_2105: Beta-galactosidase [K01190; EC 3.2.1.23]
Runsl_1822: Beta-N-acetylhexosaminidase [K12373; EC 3.2.1.52]
Runsl_2797: Beta-N-acetylhexosaminidase [K12373; EC 3.2.1.52]
Runsl_3458: Beta-N-acetylhexosaminidase [K12373; EC 3.2.1.52]
Runsl_3880: Beta-N-acetylhexosaminidase [K12373; EC 3.2.1.52]
Runsl_4744: glycosyl hydrolase 38 domain protein [K01191; EC 3.2.1.24]
Runsl_5685: Beta-mannosidase [K01192; EC 3.2.1.25]
Runsl_0088: Alpha-L-fucosidase [K01206; EC 3.2.1.51]
Runsl_2271: glycoside hydrolase family 29 (alpha-L-fucosidase) [K01206; EC 3.2.1.51]
Runsl_2273: glycoside hydrolase family 29 (alpha-L-fucosidase) [K01206; EC 3.2.1.51]
Runsl_2618: Alpha-L-fucosidase [K01206; EC 3.2.1.51]
Runsl_2625: glycoside hydrolase family 29 (alpha-L-fucosidase) [K01206; EC 3.2.1.51]
Runsl_2617: hypothetical protein [K15923; EC 3.2.1.51]
Runsl_4224: Alpha-L-fucosidase [K15923; EC 3.2.1.51]
Runsl_4254: Alpha-L-fucosidase [K15923; EC 3.2.1.51]
Runsl_5425: Alpha-L-fucosidase [K15923; EC 3.2.1.51]
Runsl_5648: Alpha-L-fucosidase [K15923; EC 3.2.1.51]
Runsl_2272: N(4)-(beta-N-acetylglucosaminyl)-L-asparaginase [K01444; EC 3.5.1.26]
Runsl_2268: Glucan endo-1,6-beta-glucosidase [K01201; EC 3.2.1.45]
